Pectin degradation in Pseudovibrio denitrificans

Class: Glycan metabolism. Proteins placed by automatic annotation (unreviewed entries).

Sub-pathway: 2-dehydro-3-deoxy-D-gluconate from pectin
Step 4 of 5: 5-dehydro-4-deoxy-D-glucuronate isomerase (EC 5.3.1.17). Genes: kduI (SAMN05444141_101352, A0A1I6XPZ4)
  5-dehydro-4-deoxy-D-glucuronate = 3-deoxy-D-glycero-2,5-hexodiulosonate [RHEA:23896]
